A KEGG organism pathway
Organism: Serratia odorifera (Prokaryotes > Bacteria > Enterobacteria > Serratia)
Projected from a reference pathway through KEGG orthologs, so not all of it need apply to this organism.

Reaction sequence 1:
1) L-Glutamine => Carbamoyl phosphate. 2 ATP + L-Glutamine + HCO3- + H2O <=> 2 ADP + Orthophosphate + L-Glutamate + Carbamoyl phosphate (R00575, EC 6.3.5.5). Catalysed by carbamoyl-phosphate synthase large subunit: carB_1 (NCTC11214_00822), carB_2 (NCTC11214_00823); carbamoyl-phosphate synthase small subunit: carA (NCTC11214_00824).
2) Carbamoyl phosphate => N-Carbamoyl-L-aspartate. Carbamoyl phosphate + L-Aspartate <=> Orthophosphate + N-Carbamoyl-L-aspartate (R01397, EC 2.1.3.2). Catalysed by aspartate carbamoyltransferase catalytic subunit: pyrB (NCTC11214_01053); aspartate carbamoyltransferase regulatory subunit: pyrI (NCTC11214_01054).
3) N-Carbamoyl-L-aspartate <=> (S)-Dihydroorotate. (S)-Dihydroorotate + H2O <=> N-Carbamoyl-L-aspartate (R01993, EC 3.5.2.3). Catalysed by dihydroorotase: NCTC11214_02295, pyrC (NCTC11214_04927).
4) (S)-Dihydroorotate <=> Orotate. (S)-Dihydroorotate + Quinone <=> Orotate + Hydroquinone (R01868, EC 1.3.5.2). Catalysed by dihydroorotate dehydrogenase: pyrD (NCTC11214_05083).
5) Orotate + 5-Phospho-alpha-D-ribose 1-diphosphate <=> Orotidine 5'-phosphate. Orotidine 5'-phosphate + Diphosphate <=> Orotate + 5-Phospho-alpha-D-ribose 1-diphosphate (R01870, EC 2.4.2.10). Catalysed by orotate phosphoribosyltransferase: pyrE (NCTC11214_01637).
6) Orotidine 5'-phosphate => UMP. Orotidine 5'-phosphate <=> UMP + CO2 (R00965, EC 4.1.1.23). Catalysed by orotidine-5'-phosphate decarboxylase: pyrF (NCTC11214_04244).

Reaction sequence 2:
1) UDP => dUDP. dUDP + Thioredoxin disulfide + H2O <=> Thioredoxin + UDP (R02018, EC 1.17.4.1). Catalysed by ribonucleoside-diphosphate reductase alpha chain: nrdE2 (NCTC11214_02928), nrdA_1 (NCTC11214_03415), nrdA_2 (NCTC11214_03416); ribonucleoside-diphosphate reductase beta chain: nrdF (NCTC11214_02927), nrdB (NCTC11214_03414).
2) dUDP <=> dUTP. ATP + dUDP <=> ADP + dUTP (R02331, EC 2.7.4.6). Catalysed by nucleoside-diphosphate kinase: ndk (NCTC11214_03039).
3) dUTP => dUMP. dUTP + H2O <=> dUMP + Diphosphate (R02100, EC 3.6.1.23). Catalysed by dUTP diphosphatase: dut (NCTC11214_01635).
4) dUMP => dTMP. dUMP + 5,10-Methylenetetrahydrofolate <=> Dihydrofolate + dTMP (R02101, EC 2.1.1.45). Catalysed by thymidylate synthase: thyA (NCTC11214_02807).
5) dTMP => dTDP. ATP + dTMP <=> ADP + dTDP (R02094, EC 2.7.4.9). Catalysed by dTMP kinase: tmk (NCTC11214_04911).
6) dTDP <=> dTTP. ATP + dTDP <=> ADP + dTTP (R02093, EC 2.7.4.6). Catalysed by nucleoside-diphosphate kinase: ndk.

Reaction sequence 3:
1) ADP => dADP. dADP + Thioredoxin disulfide + H2O <=> Thioredoxin + ADP (R02017, EC 1.17.4.1). Catalysed by ribonucleoside-diphosphate reductase alpha chain: nrdE2, nrdA_1, nrdA_2; ribonucleoside-diphosphate reductase beta chain: nrdF, nrdB.
2) dADP => dATP. ATP + dADP <=> ADP + dATP (R01137, EC 2.7.4.6). Catalysed by nucleoside-diphosphate kinase: ndk.
3) New starting compound: GDP => dGDP. dGDP + Thioredoxin disulfide + H2O <=> GDP + Thioredoxin (R02019, EC 1.17.4.1). Catalysed by ribonucleoside-diphosphate reductase alpha chain: nrdE2, nrdA_1, nrdA_2; ribonucleoside-diphosphate reductase beta chain: nrdF, nrdB.
4) dGDP => dGTP. ATP + dGDP <=> ADP + dGTP (R01857, EC 2.7.4.6). Catalysed by nucleoside-diphosphate kinase: ndk.
5) New starting compound: CDP => dCDP. dCDP + Thioredoxin disulfide + H2O <=> Thioredoxin + CDP (R02024, EC 1.17.4.1). Catalysed by ribonucleoside-diphosphate reductase alpha chain: nrdE2, nrdA_1, nrdA_2; ribonucleoside-diphosphate reductase beta chain: nrdF, nrdB.
6) dCDP <=> dCTP. ATP + dCDP <=> ADP + dCTP (R02326, EC 2.7.4.6). Catalysed by nucleoside-diphosphate kinase: ndk.
7) New starting compound: UDP => dUDP. Reaction R02018 (nrdE2, nrdA_1, nrdA_2, nrdF, nrdB), as in step 1 of reaction sequence 2.
8) dUDP <=> dUTP. Reaction R02331 (ndk), as in step 2 of reaction sequence 2.

Reaction sequence 4 (genes listed for only part of it):
1) UMP <=> UDP. ATP + UMP <=> ADP + UDP (R00158, EC 2.7.4.22). Catalysed by uridylate kinase: pyrH (NCTC11214_02853).
2) UDP <=> UTP. ATP + UDP <=> ADP + UTP (R00156, EC 2.7.4.6). Catalysed by nucleoside-diphosphate kinase: ndk.
3) UTP => CTP. Reaction R00571 or R00573. No gene is listed for this step.
4) CTP <=> CDP. ATP + CDP <=> ADP + CTP (R00570, EC 2.7.4.6). Catalysed by nucleoside-diphosphate kinase: ndk.

Further reactions:
  3-Oxopropanoate => 3-Hydroxypropanoate. 3-Hydroxypropanoate + NADP+ <=> 3-Oxopropanoate + NADPH + H+ (R09289, EC 1.1.1.-). Catalysed by 3-hydroxy acid dehydrogenase / malonic semialdehyde reductase: ydfG (NCTC11214_04512).
  Uracil => UMP. UMP + Diphosphate <=> Uracil + 5-Phospho-alpha-D-ribose 1-diphosphate (R00966, EC 2.4.2.9). Catalysed by uracil phosphoribosyltransferase: upp (NCTC11214_03142).
  UMP => Uridine. UMP + H2O <=> Uridine + Orthophosphate (R00963, EC 3.1.3.5). Catalysed by 5'-nucleotidase: nagD (NCTC11214_05700); 5'/3'-nucleotidase: surE (NCTC11214_00671); 5'-nucleotidase / UDP-sugar diphosphatase: ushA (NCTC11214_00343).
  Uridine => UMP. ATP + Uridine <=> ADP + UMP (R00964, EC 2.7.1.48). Catalysed by uridine kinase: udk (NCTC11214_05351).
  UMP => Uracil. UMP + H2O <=> Uracil + D-Ribose 5-phosphate (R12955, EC 3.2.2.10). Catalysed by pyrimidine/purine-5'-nucleotide nucleosidase: ygdH (NCTC11214_02837).
  Uridine => UMP. UTP + Uridine <=> UDP + UMP (R00967). Catalysed by uridine kinase: udk.
  Uridine => UMP. GTP + Uridine <=> GDP + UMP (R00968, EC 2.7.1.48). Catalysed by uridine kinase: udk.
  Uridine => UMP. ITP + Uridine <=> IDP + UMP (R00970). Catalysed by uridine kinase: udk.
  Uridine => Uracil. Uridine + H2O <=> Uracil + D-Ribose (R01080, EC 3.2.2.3). Catalysed by pyrimidine-specific ribonucleoside hydrolase: rihA (NCTC11214_05724); inosine/uridine nucleosidase: rihB (NCTC11214_02275).
  Uridine <=> Uracil. Uridine + Orthophosphate <=> Uracil + alpha-D-Ribose 1-phosphate (R01876, EC 2.4.2.2, 2.4.2.3). Catalysed by uridine phosphorylase: udp (NCTC11214_02040); purine/pyrimidine-nucleoside phosphorylase: NCTC11214_00458.
  Uridine => UMP. dGTP + Uridine <=> dGDP + UMP (R01880). Catalysed by uridine kinase: udk.
  Uridine => UMP. dTTP + Uridine <=> dTDP + UMP (R02097). Catalysed by uridine kinase: udk.
  Uridine => UMP. dCTP + Uridine <=> dCDP + UMP (R02327). Catalysed by uridine kinase: udk.
  Uridine => UMP. dUTP + Uridine <=> dUDP + UMP (R02332). Catalysed by uridine kinase: udk.
  dUMP => dUDP. ATP + dUMP <=> ADP + dUDP (R02098, EC 2.7.4.9). Catalysed by dTMP kinase: tmk.
  dUMP => Deoxyuridine. dUMP + H2O <=> Deoxyuridine + Orthophosphate (R02102, EC 3.1.3.5, 3.1.3.89). Catalysed by 5'-nucleotidase: nagD; 5'/3'-nucleotidase: surE; 5'-deoxynucleotidase: yfbR (NCTC11214_03366); 5'-nucleotidase / UDP-sugar diphosphatase: ushA.
  Deoxyuridine => dUMP. ATP + Deoxyuridine <=> ADP + dUMP (R02099, EC 2.7.1.21). Catalysed by thymidine kinase: tdk (NCTC11214_04180).
  Deoxyuridine <=> Uracil. Deoxyuridine + Orthophosphate <=> Uracil + 2-Deoxy-D-ribose 1-phosphate (R02484, EC 2.4.2.3, 2.4.2.4). Catalysed by uridine phosphorylase: udp; thymidine phosphorylase: deoA (NCTC11214_00880).
  dTMP => Thymidine. dTMP + H2O <=> Thymidine + Orthophosphate (R01569, EC 3.1.3.5, 3.1.3.89). Catalysed by 5'-nucleotidase: nagD; 5'/3'-nucleotidase: surE; 5'-deoxynucleotidase: yfbR; 5'-nucleotidase / UDP-sugar diphosphatase: ushA.
  Thymidine => dTMP. ATP + Thymidine <=> ADP + dTMP (R01567, EC 2.7.1.21). Catalysed by thymidine kinase: tdk.
  dTMP => Thymine. dTMP + H2O <=> Thymine + 2-Deoxy-D-ribose 1-phosphate (R12956, EC 3.2.2.10). Catalysed by pyrimidine/purine-5'-nucleotide nucleosidase: ygdH.
  Thymidine <=> Thymine + 2-Deoxy-D-ribose 1-phosphate. Thymidine + Orthophosphate <=> Thymine + 2-Deoxy-D-ribose 1-phosphate (R01570, EC 2.4.2.2, 2.4.2.4). Catalysed by thymidine phosphorylase: deoA; purine/pyrimidine-nucleoside phosphorylase: NCTC11214_00458.
  dTTP => dTMP. dTTP + H2O <=> dTMP + Diphosphate (R11323, EC 3.6.1.9, 3.6.1.-). Catalysed by nucleoside triphosphate diphosphatase: mazG_1 (NCTC11214_00719), mazG_2 (NCTC11214_00720); nucleoside triphosphate pyrophosphatase: yhdE (NCTC11214_02267).
  UTP => UMP. UTP + H2O <=> UMP + Diphosphate (R00662, EC 3.6.1.9, 3.6.1.-). Catalysed by nucleoside triphosphate diphosphatase: mazG_1, mazG_2; nucleoside triphosphate pyrophosphatase: yhdE; UTP pyrophosphatase: NCTC11214_02361.
  UTP => dUTP. UTP + Formate <=> dUTP + CO2 + H2O (R11635, EC 1.1.98.6). Catalysed by ribonucleoside-triphosphate reductase (formate): nrdD (NCTC11214_01064).
  CTP => CMP. CTP + H2O <=> CMP + Diphosphate (R00515, EC 3.6.1.65, 3.6.1.9, 3.6.1.-). Catalysed by nucleoside triphosphate diphosphatase: mazG_1, mazG_2; nucleoside triphosphate pyrophosphatase: yhdE; (d)CTP diphosphatase: nudG (NCTC11214_04164).
  CMP => Cytosine. CMP + H2O <=> Cytosine + D-Ribose 5-phosphate (R00510, EC 3.2.2.10). Catalysed by pyrimidine/purine-5'-nucleotide nucleosidase: ygdH.
  Cytosine => Uracil. Cytosine + H2O <=> Uracil + Ammonia (R00974, EC 3.5.4.1). Catalysed by cytosine/creatinine deaminase: codA (NCTC11214_01336).
  Cytosine <=> Cytidine. Cytidine + Orthophosphate <=> Cytosine + alpha-D-Ribose 1-phosphate (R02296, EC 2.4.2.2). Catalysed by purine/pyrimidine-nucleoside phosphorylase: NCTC11214_00458.
  Cytidine => CMP. ATP + Cytidine <=> ADP + CMP (R00513, EC 2.7.1.48). Catalysed by uridine kinase: udk.
  CMP => Cytidine. CMP + H2O <=> Cytidine + Orthophosphate (R00511, EC 3.1.3.5). Catalysed by 5'-nucleotidase: nagD; 5'/3'-nucleotidase: surE; 5'-nucleotidase / UDP-sugar diphosphatase: ushA.
  Cytidine => CMP. UTP + Cytidine <=> UDP + CMP (R00516). Catalysed by uridine kinase: udk.
  CMP <=> CDP. ATP + CMP <=> ADP + CDP (R00512, EC 2.7.4.25). Catalysed by CMP/dCMP kinase: cmk (NCTC11214_05121).
  dCTP => dCMP. dCTP + H2O <=> dCMP + Diphosphate (R01668, EC 3.6.1.65). Catalysed by (d)CTP diphosphatase: nudG.
  dCMP => Deoxycytidine. dCMP + H2O <=> Deoxycytidine + Orthophosphate (R01664, EC 3.1.3.5, 3.1.3.89). Catalysed by 5'-nucleotidase: nagD; 5'/3'-nucleotidase: surE; 5'-deoxynucleotidase: yfbR; 5'-nucleotidase / UDP-sugar diphosphatase: ushA.
  dCMP <=> dCDP. ATP + dCMP <=> ADP + dCDP (R01665, EC 2.7.4.25). Catalysed by CMP/dCMP kinase: cmk.
  2'-Deoxy-5-hydroxymethylcytidine-5'-diphosphate => 2'-Deoxy-5-hydroxymethylcytidine-5'-triphosphate. 2'-Deoxy-5-hydroxymethylcytidine-5'-diphosphate + ATP <=> 2'-Deoxy-5-hydroxymethylcytidine-5'-triphosphate + ADP (R00139, EC 2.7.4.6). Catalysed by nucleoside-diphosphate kinase: ndk.
  Deoxycytidine => Deoxyuridine. Deoxycytidine + H2O <=> Deoxyuridine + Ammonia (R02485, EC 3.5.4.5). Catalysed by cytidine deaminase: cdd (NCTC11214_05363).
  dCTP => dUTP. dCTP + H2O <=> dUTP + Ammonia (R02325, EC 3.5.4.13). Catalysed by dCTP deaminase: dcd (NCTC11214_05350).
  Cytidine => CMP. GTP + Cytidine <=> GDP + CMP (R00517, EC 2.7.1.48). Catalysed by uridine kinase: udk.
  Cytidine => CMP. dATP + Cytidine <=> dADP + CMP (R01548). Catalysed by uridine kinase: udk.
  Cytidine => Uridine. Cytidine + H2O <=> Uridine + Ammonia (R01878, EC 3.5.4.5). Catalysed by cytidine deaminase: cdd.
  Cytidine => CMP. dGTP + Cytidine <=> dGDP + CMP (R02091). Catalysed by uridine kinase: udk.
  Cytidine => Cytosine. Cytidine + H2O <=> Cytosine + D-Ribose (R02137, EC 3.2.2.8). Catalysed by pyrimidine-specific ribonucleoside hydrolase: rihA.
  Cytidine => CMP. dCTP + Cytidine <=> dCDP + CMP (R02371). Catalysed by uridine kinase: udk.
  Cytidine => CMP. dUTP + Cytidine <=> dUDP + CMP (R02372). Catalysed by uridine kinase: udk.
  CTP => dCTP. CTP + Formate <=> dCTP + CO2 + H2O (R11636, EC 1.1.98.6). Catalysed by ribonucleoside-triphosphate reductase (formate): nrdD.
  5-Methylcytosine => Thymine. 5-Methylcytosine + H2O <=> Thymine + Ammonia (R01411, EC 3.5.4.1). Catalysed by cytosine/creatinine deaminase: codA.
  2',3'-Cyclic UMP => 3'-UMP. 2',3'-Cyclic UMP + H2O <=> 3'-UMP (R03538, EC 3.1.4.16). Catalysed by 2',3'-cyclic-nucleotide 2'-phosphodiesterase / 3'-nucleotidase: cpdB (NCTC11214_01150), yfkN_2 (NCTC11214_01446).
  3'-UMP => Uridine. 3'-UMP + H2O <=> Uridine + Orthophosphate (R01877, EC 3.1.3.6). Catalysed by 2',3'-cyclic-nucleotide 2'-phosphodiesterase / 3'-nucleotidase: cpdB, yfkN_2; 5'/3'-nucleotidase: surE.
  2',3'-Cyclic CMP => 3'-CMP. 2',3'-Cyclic CMP + H2O <=> 3'-CMP (R03929, EC 3.1.4.16). Catalysed by 2',3'-cyclic-nucleotide 2'-phosphodiesterase / 3'-nucleotidase: cpdB, yfkN_2.
  3'-CMP => Cytidine. 3'-CMP + H2O <=> Cytidine + Orthophosphate (R02370, EC 3.1.3.6). Catalysed by 2',3'-cyclic-nucleotide 2'-phosphodiesterase / 3'-nucleotidase: cpdB, yfkN_2; 5'/3'-nucleotidase: surE.

Compounds on the reference map, across all species:
UDP; DNA; RNA; CMP; CTP; L-Glutamine; UTP; Urea; beta-Alanine; UMP; Uracil; CDP; 5-Phospho-alpha-D-ribose 1-diphosphate; Carbamoyl phosphate; Thymine; Thymidine; 3-Oxopropanoate; dCMP; Orotate; Uridine; (S)-Dihydroorotate; dTDP; dTMP; dUMP; Cytosine; Malonate; 5,6-Dihydrouracil; N-Carbamoyl-L-aspartate; dCTP; dTTP; dUTP; Cytidine; Deoxyuridine; 2-Deoxy-D-ribose 1-phosphate; dCDP; Barbiturate; Deoxycytidine; 3',5'-Cyclic CMP; 3-Hydroxypropanoate; Orotidine 5'-phosphate; Pseudouridine 5'-phosphate; (R)-3-Amino-2-methylpropanoate; dUDP; 3'-UMP; Carbamate; Pseudouridine; Methylmalonate; 2',3'-Cyclic CMP; 2',3'-Cyclic UMP; 5-Methylcytosine; 3-Ureidopropionate; 5-Hydroxymethyldeoxycytidylate; 5-Methylbarbiturate; 3'-CMP; P1,P4-Bis(5'-uridyl) tetraphosphate; 2'-Deoxy-5-hydroxymethylcytidine-5'-diphosphate; 2'-Deoxy-5-hydroxymethylcytidine-5'-triphosphate; 3-Oxo-3-ureidopropanoate; (Z)-3-Ureidoacrylate peracid; (Z)-3-Peroxyaminoacrylate; Aminoacrylate; Ureidoacrylate; 3-Oxo-3-ureidoisobutyrate; (R)-5,6-Dihydrothymine; (R)-3-Ureidoisobutyrate; 3',5'-Cyclic UMP

This pathway is Pyrimidine metabolism - Serratia odorifera.
KEGG pathway sof00240
Class: Metabolism > Nucleotide metabolism

Modules complete in this genome:
  De novo pyrimidine biosynthesis, glutamine (+ PRPP) => UMP (M00051)
  Deoxyribonucleotide biosynthesis, ADP/GDP/CDP/UDP => dATP/dGTP/dCTP/dUTP (M00053)
  Pyrimidine deoxyribonucleotide biosynthesis, UDP => dTTP (M00938)

Related pathways:
  Pentose phosphate pathway; Arginine biosynthesis; Alanine, aspartate and glutamate metabolism; Valine, leucine and isoleucine degradation; beta-Alanine metabolism
